Organism: Rouxiella aceris. Proteins placed by automatic annotation (unreviewed entries).

Sub-pathway: 7,8-dihydroneopterin triphosphate from GTP
Step 1 of 1: GTP cyclohydrolase I (EC 3.5.4.16). Genes: folE (GW590_09815, A0A848MJ50)
  GTP + H2O = 7,8-dihydroneopterin 3'-triphosphate + formate + H(+) [RHEA:17473]

Pathway: 7,8-dihydroneopterin triphosphate biosynthesis (cofactor biosynthesis) in Rouxiella aceris.
